Organism: Oryza sativa Japonica Group
Source: MapMan bin assignment (MapMan store resource 541)

Common symbiotic signalling pathway (22):
LOC107275458, LOC107277023, LOC107277087, LOC9268762, LOC4334751, LOC4339160, LOC4325882, LOC107276070, LOC4327787, LOC4333611, LOC4331508, LOC4324936, LOC9267920, LOC4350238, LOC9268032, LOC4339924, LOC4331717, LOC4325931, LOC107277847, LOC4352648, LOC4341567, LOC4336275

Arbuscule branching (4):
LOC107275689, LOC107276031, LOC107276343, LOC_Os01g67650

Lipid biosynthesis (2):
- LOC4334026 (glycerol-3-phosphate acyltransferase RAM2)
- LOC4348614 (glycerol-3-phosphate acyltransferase RAM2)

Solute transport (2):
LOC4346998, LOC4324187

MapMan bin: External stimuli response > symbiont
Identifier: 26.10
Parent bin: External stimuli response
Child terms with annotated genes: External stimuli response > symbiont > common symbiotic signalling pathway (CSSP) (22); External stimuli response > symbiont > arbuscule branching (4); External stimuli response > symbiont > lipid biosynthesis (2); External stimuli response > symbiont > solute transport (2)
